Escherichia coli 2018-10-1CC
============================

Carbohydrate-active enzymes of this genome, by CAZy family (locus or protein name [GenBank protein]).
Taxonomy ID: 562
Lineage: cellular organisms; Bacteria; Pseudomonadati; Pseudomonadota; Gammaproteobacteria; Enterobacterales; Enterobacteriaceae; Escherichia
Glycoside Hydrolases (GH) in 48 proteins; GlycosylTransferases (GT) in 40 proteins; Carbohydrate Esterases (CE) in 5 proteins; Carbohydrate-Binding Modules (CBM) in 9 proteins

GH1 (4): VEGS09_08120 (BglA) [BBP29111.1]; VEGS09_10140 (AscB) [BBP29313.1]; VEGS09_44290 (BglB) [BBP32728.1]; VEGS09_22220 [BBP30521.1]
GH2 (3): VEGS09_06320 (EbgA) [BBP28931.1]; VEGS09_34430 (LacZ) [BBP31742.1]; VEGS09_21260 (UidA) [BBP30425.1]
GH3 (2): VEGS09_26930 (NagZ) [BBP30992.1]; VEGS09_15610 [BBP29860.1]
GH4 (4): VEGS09_00210 (GlvG) (fragment) [BBP28320.1]; VEGS09_00220 (fragment) [BBP28321.1]; VEGS09_20100 (ChbF) [BBP30309.1]; VEGS09_40420 [BBP32341.1]
GH8 (1): VEGS09_01790 (BcsZ) [BBP28478.1]
GH13 (4): VEGS09_01370 (MalS) [BBP28436.1]; VEGS09_39190 [BBP32218.1]; VEGS09_24300 [BBP30729.1]; VEGS09_18190 (AmyA) [BBP30118.1]
GH19 (1): VEGS09_25270 [BBP30826.1]
GH23 (4): VEGS09_11390 (MltF) [BBP29438.1]; VEGS09_07540 (MltC) [BBP29053.1]; VEGS09_26200 (EmtA) [BBP30919.1]; VEGS09_37620 (SlT) [BBP32061.1]
GH23+CBM50+CBM50 (1): VEGS09_35590 (MltD) [BBP31858.1]
GH24 (1): VEGS09_21890 [BBP30488.1]
GH25 (1): VEGS09_15920 [BBP29891.1]
GH31 (2): VEGS09_00500 (YicI) [BBP28349.1]; VEGS09_42740 (YihQ) [BBP32573.1]
GH37 (2): VEGS09_01910 (TreF) [BBP28490.1]; VEGS09_26160 (TreA) [BBP30915.1]
GH38 (1): VEGS09_30900 (MngB) [BBP31389.1]
GH63 (2): VEGS09_06270 (fragment) [BBP28926.1]; VEGS09_06280 (fragment) [BBP28927.1]
GH65 (1): VEGS09_24210 (YcjT) [BBP30720.1]
GH73 (1): VEGS09_27180 (FlgJ) [BBP31017.1]
GH77 (1): VEGS09_03320 (MalQ) [BBP28631.1]
GH102 (1): VEGS09_09110 (MltA) [BBP29210.1]
GH103 (1): VEGS09_10290 (MltB) [BBP29328.1]
GH104 (1): VEGS09_17120 [BBP30011.1]
GH186 (2): VEGS09_27490 (MdoG) [BBP31048.1]; VEGS09_23410 (MdoD) [BBP30640.1]
GHnc (3): VEGS09_08690 (fragment) [BBP29168.1]; VEGS09_01380 [BBP28437.1]; VEGS09_27030 (MltG) [BBP31002.1]
GT2 (9): VEGS09_01770 (BcsA) [BBP28476.1]; VEGS09_00880 (YibD) [BBP28387.1]; VEGS09_14340 (ArnC) [BBP29733.1]; VEGS09_16570 (RfbG) [BBP29956.1]; VEGS09_16590 [BBP29958.1]; VEGS09_16290 [BBP29928.1]; VEGS09_34270 (YaiP) [BBP31726.1]; VEGS09_27480 (MdoH) [BBP31047.1]; VEGS09_16330 (WcaE) [BBP29932.1]
GT4 (5): VEGS09_00750 [BBP28374.1]; VEGS09_16380 (WcaI) [BBP29937.1]; VEGS09_16310 (WcaC) [BBP29930.1]; VEGS09_16440 (WcaL) [BBP29943.1]; VEGS09_16550 [BBP29954.1]
GT5 (1): VEGS09_03180 (GlgA) [BBP28617.1]
GT8 (3): VEGS09_00770 (WaaO) [BBP28376.1]; VEGS09_00780 (WaaT) [BBP28377.1]; VEGS09_00800 (WaaW) [BBP28379.1]
GT9 (3): VEGS09_00740 (WaaQ) (fragment) [BBP28373.1]; VEGS09_00830 (RfaC) [BBP28382.1]; VEGS09_00840 (RfaF) [BBP28383.1]
GT19 (1): VEGS09_35830 (LpxB) [BBP31882.1]
GT20 (1): VEGS09_18460 (OtsA) [BBP30145.1]
GT25 (1): VEGS09_00810 (WaaX) [BBP28380.1]
GT26 (1): VEGS09_43630 (WecG) [BBP32662.1]
GT28 (1): VEGS09_36690 (MurG) [BBP31968.1]
GT30 (1): VEGS09_00730 [BBP28372.1]
GT35 (2): VEGS09_03310 [BBP28630.1]; VEGS09_03190 (GlgP) [BBP28618.1]
GT51 (4): VEGS09_05210 (MtgA) [BBP28820.1]; VEGS09_03510 (MrcA) [BBP28650.1]; VEGS09_11790 [BBP29478.1]; VEGS09_36150 (MrcB) [BBP31914.1]
GT56 (1): VEGS09_43650 (WecF) [BBP32664.1]
GT83 (1): VEGS09_14310 (ArnT) [BBP29730.1]
GT107+GT107 (1): VEGS09_38840 [BBP32183.1]
GT119 (2): VEGS09_31790 (MrdB) [BBP31478.1]; VEGS09_36700 (FtsW) [BBP31969.1]
GT120 (1): VEGS09_43640 (WzyE) [BBP32663.1]
GT121 (1): VEGS09_00820 (WaaL) [BBP28381.1]
CE8 (1): VEGS09_30520 [BBP31351.1]
CE9 (2): VEGS09_38620 [BBP32161.1]; VEGS09_31440 (NagA) [BBP31443.1]
CE11 (1): VEGS09_36630 (LpxC) [BBP31962.1]
CEnc (1): VEGS09_20110 (ChbG) [BBP30310.1]
CBM5+CBM5+CBM5+CBM5+CBM5+GH18 (1): VEGS09_04040 (ChiA) [BBP28703.1]
CBM34+GH13 (1): VEGS09_33900 (MalZ) [BBP31689.1]
CBM48+GH13 (2): VEGS09_03160 (GlgX) [BBP28615.1]; VEGS09_03150 (GlgB) [BBP28614.1]
CBM50 (4): VEGS09_09860 (NlpD) [BBP29285.1]; VEGS09_08500 [BBP29149.1]; VEGS09_10590 (YgaU) [BBP29358.1]; VEGS09_18840 (MepM) [BBP30183.1]